Pathway: Vancomycin resistance - Corynebacterium glutamicum ATCC 13032 (Bielefeld)
KEGG pathway cgb01502
Organism: Corynebacterium glutamicum ATCC 13032 (Bielefeld) (Prokaryotes > Bacteria > Actinomycetota > Corynebacterium)
Derived from the reference map by orthology, which does not show that the pathway is active here.
Class: Human Diseases > Drug resistance: antimicrobial

Vancomycin (VCM) is a glycopeptide antibiotic agent that inhibits the synthesis of peptidolgycan in the production of bacterial cell walls. It is active in most Gram-positive bacteria and acts by binding to the D-Ala-D-Ala C-terminus of pentapeptide, thus blocking the addition of subunits to the peptidoglycan backbone. The resistance to VCM was first described among enterococci in the late 1980s in Europe. Subsequently, vancomycin-resistant enteococci (VRE) have been observed in many countries. The genes encoding resistance are carried on plasmids that can tranfer themselves from cell to cell and on tranponsons that can jump from plamids to the chromosome. Up to now, at least six resistance operon types are characterized, namely VanA, VanB, VanC, VanD, VanE and VanG. The VanA and VanB operons are detected on plasmids or in the chromosome, whereas the rest are found in the chromosome. In addition, Streptomyces, which is non-pathogenic, non-glycopeptide-producing actinomycete, also shows high-level resistance to VCM. In Streptomyces, novel genes (vanK and vanJ) are characterized with no counterparts found in the resistance clusters of pathogenic bacteria. The expression of vancomycin resistance pathway is induced by the VanS-VanR two component system, and D-Ala-D-Lac or D-Ala-D-Ser dipsipeptides are formed in place of D-Ala-D-Ala dipeptide. Thus, VCM cannot bind to pentadepsipeptide[D-Lac] or pentadepsipeptide[D-Ser]. The D-Ala-D-Lac variation shows high levels of resistance to VCM, especially in VanA type, wheras the D-Ala-D-Ser variation shows low levels of resistance. The modified pepidoglycan can interact with cross-linking enzymes (PBPs), thus cell wall is successfully formed.

## Genes
* ddlA (cg1493): D-ALANINE--D-ALANINE LIGASE A [K01921; EC 6.3.2.4]
* alr (cg0681): ALANINE RACEMASE [K01775; EC 5.1.1.1]
* murF (cg2373): D-ALANINE:D-ALANINE-ADDING ENZYME [K01929; EC 6.3.2.10]
* mraY (cg2372): PHOSPHO-N-ACETYLMURAMOYL-PENTAPEPTIDE-TRANSFERASE [K01000; EC 2.7.8.13]
* murG (cg2369): peptidoglycan biosynthesis protein [K02563; EC 2.4.1.227]
